Tricarboxylic acid cycle in Nitratiruptor tergarcus DSM 16512

Class: Carbohydrate metabolism. Proteins placed by automatic annotation (unreviewed entries).

Sub-pathway: isocitrate from oxaloacetate
Step 2 of 2: aconitate hydratase (EC 4.2.1.3); 2-methylisocitrate dehydratase (EC 4.2.1.99). Genes: SAMN05660197_1424 (A0A1W1WTT9)
  citrate = D-threo-isocitrate [RHEA:10336]
  (2S,3R)-3-hydroxybutane-1,2,3-tricarboxylate = 2-methyl-cis-aconitate + H2O [RHEA:17941]

Sub-pathway: succinate from succinyl-CoA (ligase route)
Step 1 of 1: succinate--CoA ligase (ADP-forming) (EC 6.2.1.5); succinate--CoA ligase (GDP-forming) (EC 6.2.1.4). Genes: sucD (SAMN05660197_1435, A0A1W1WTQ1), sucC (SAMN05660197_1434, A0A1W1WTU7)
  succinate + ATP + CoA = succinyl-CoA + ADP + phosphate [RHEA:17661]
  GTP + succinate + CoA = succinyl-CoA + GDP + phosphate [RHEA:22120]

Sub-pathway: fumarate from succinate (eukaryal route)
Step 1 of 1: succinate dehydrogenase (EC 1.3.5.1). Genes: SAMN05660197_1722 (A0A1W1WV39)
  a quinone + succinate = fumarate + a quinol [RHEA:40523]

Not placed at a step:
Other members. Genes: SAMN05660197_1130 (A0A1W1WSQ6)
